Translation factors in Agreia COWG

Genome GCF_904528075.1 (Actinomycetota); 9 of 21 orthologous groups present.

- TufA, Translation elongation factor EF-Tu, a GTPase (COG0050): AGREI_RS11785 (WP_044440003.1, 397 aa)
- Pth, Peptidyl-tRNA hydrolase (COG0193; EC 3.1.1.29): AGREI_RS10260 (WP_202567401.1, 194 aa)
- PrfA, Protein chain release factor RF1 (COG0216): AGREI_RS08940 (WP_202562884.1, 360 aa)
- Efp, Translation elongation factor P (EF-P)/translation initiation factor 5A (eIF-5A) (COG0231): AGREI_RS07585 (WP_202567080.1, 187 aa)
- Tsf, Translation elongation factor EF-Ts (COG0264): AGREI_RS05310 (WP_202566549.1, 275 aa)
- InfC, Translation initiation factor IF-3 (COG0290): AGREI_RS06300 (WP_202567314.1, 221 aa)
- InfA, Translation initiation factor IF-1 (COG0361): AGREI_RS11615 (WP_022883252.1, 73 aa)
- FusA, Translation elongation factor EF-G, a GTPase (COG0480): AGREI_RS11790 (WP_202563874.1, 704 aa)
- PrfB, Protein chain release factor PrfB (COG1186): AGREI_RS04180 (WP_202566259.1, 140 aa), AGREI_RS09275 (WP_202563028.1, 368 aa)
Not found in this genome: SUI1 (COG0023), InfB (COG0532), SUI2 (COG1093), GCD2 (COG1184), eRF1 (COG1503), GCD7 (COG1601), TIF6 (COG1976), EFB1 (COG2092), SelB (COG3276), PrfC (COG4108), TEF1 (COG5256), GCD11 (COG5257)
